Transport, extracellular in Flavobacterium beibuense F44 8
Subsystem of EMBL GEMs Flavobacterium beibuense F44 8, a genome-scale metabolic model of Flavobacterium beibuense F44 8. It holds 36 reactions and 16 genes.
The model file names no subsystems; reactions are grouped by the subsystem or pathway that their identifiers have in BiGG, VMH, KEGG or MetaCyc, so a group may be only a fragment of its pathway.

- Acetaldehyde [extracellular space] <=> Acetaldehyde [cytosol]. Acetaldehyde reversible transport, spontaneous (no gene).
- D Arabinose [extracellular space] <=> D Arabinose [cytosol]. D arabinose reversible transport, no gene assigned.
- L-Arginine [extracellular space] <=> L-Arginine [cytosol]. ARGtiDF, encoded by WP_035130178.1.
- Choline [extracellular space] + H+ [extracellular space] <=> Choline [cytosol] + H+ [cytosol]. Choline transport via proton symport, encoded by WP_035130917.1.
- CO2 [extracellular space] <=> CO2 [cytosol]. CO2 transporter via diffusion, spontaneous (no gene).
- Deoxyadenosine [extracellular space] + H+ [extracellular space] => Deoxyadenosine [cytosol] + H+ [cytosol]. Deoxyadenosine transport in via proton symport, encoded by WP_035134663.1.
- Deoxycytidine [extracellular space] + H+ [extracellular space] => Deoxycytidine [cytosol] + H+ [cytosol]. Deoxycytidine transport in via proton symport, encoded by WP_035134663.1.
- Deoxyguanosine [extracellular space] + H+ [extracellular space] => Deoxyguanosine [cytosol] + H+ [cytosol]. Deoxyguanosine transport in via proton symport, encoded by WP_035134663.1.
- Deoxyinosine [extracellular space] + H+ [extracellular space] => Deoxyinosine [cytosol] + H+ [cytosol]. Deoxyinosine transport in via proton symport, encoded by WP_035134663.1.
- H+ [extracellular space] + D-Lactate [extracellular space] <=> H+ [cytosol] + D-Lactate [cytosol]. D lactate transport via proton symport, no gene assigned.
- Deoxyuridine [extracellular space] + H+ [extracellular space] => Deoxyuridine [cytosol] + H+ [cytosol]. Deoxyuridine transport in via proton symport, encoded by WP_035134663.1.
- Ethanolamine [extracellular space] <=> Ethanolamine [cytosol]. Ethanolamine transport via diffusion  extracellular, no gene assigned.
- D-Glucose [extracellular space] + H+ [extracellular space] => D-Glucose [cytosol] + H+ [cytosol]. D-glucose transport in via proton symport, encoded by WP_035132977.1.
- D-Glyceraldehyde [extracellular space] <=> D-Glyceraldehyde [cytosol]. Glyceraldehyde facilitated diffusion, no gene assigned.
- Guanosine [extracellular space] + H+ [extracellular space] => Guanosine [cytosol] + H+ [cytosol]. Guanosine transport in via proton symport, encoded by WP_035134663.1.
- H2O [extracellular space] <=> H2O [cytosol]. H2O transport via diffusion, encoded by WP_035135529.1 (can also be spontaneous).
- Hydrogen sulfide [extracellular space] <=> Hydrogen sulfide [cytosol]. H2St, spontaneous (no gene).
- H+ [extracellular space] + Potassium [extracellular space] => H+ [cytosol] + Potassium [cytosol]. Potassium reversible transport  via proton symport, encoded by WP_035131573.1 or WP_035133244.1.
- H+ [extracellular space] + Lactose [extracellular space] <=> H+ [cytosol] + Lactose [cytosol]. Lactose transport via proton symport, no gene assigned.
- L-Lysine [extracellular space] <=> L-Lysine [cytosol]. LYStiDF, encoded by WP_035130178.1.
- ATP [cytosol] + H2O [cytosol] + Maltotetraose [extracellular space] => ADP [cytosol] + H+ [cytosol] + Maltotetraose [cytosol] + Phosphate [cytosol]. Maltotetraose transport via ABC system (EC 3.6.3), no gene assigned.
- Sodium [cytosol] + H+ [extracellular space] => H+ [cytosol] + Sodium [extracellular space]. Sodium proton antiporter  HNA is 11, encoded by WP_035130937.1 or WP_035132317.1.
- Ammonium [extracellular space] <=> Ammonium [cytosol]. Ammonia reversible transport, encoded by WP_035131378.1 (can also be spontaneous).
- NMN [extracellular space] => NMN [cytosol]. NMN permease, encoded by WP_035136000.1.
- O2 [extracellular space] <=> O2 [cytosol]. O2 transport  diffusion, spontaneous (no gene).
- Ornithine [extracellular space] <=> Ornithine [cytosol]. Ornithine transport via diffusion, encoded by WP_035130178.1.
- H+ [extracellular space] + Phosphate [extracellular space] <=> H+ [cytosol] + Phosphate [cytosol]. Phosphate reversible transport via symport, encoded by WP_035136154.1 or WP_052123433.1.
- H+ [extracellular space] + L-Proline [extracellular space] <=> H+ [cytosol] + L-Proline [cytosol]. L proline reversible transport via proton symport, encoded by WP_035132226.1 or WP_035135389.1.
- Sodium [extracellular space] + L-Proline [extracellular space] => Sodium [cytosol] + L-Proline [cytosol]. Na+/Proline-L symporter, encoded by WP_035132226.1.
- Pyridoxine [extracellular space] <=> Pyridoxine [cytosol]. Pyridoxine transport via diffusion, no gene assigned.
- H+ [extracellular space] + Succinate [extracellular space] <=> H+ [cytosol] + Succinate [cytosol]. Succinate transport via proton symport, encoded by WP_035131390.1.
- H+ [extracellular space] + Thiamin [extracellular space] => H+ [cytosol] + Thiamin [cytosol]. Thiamine transport in via proton symport, no gene assigned.
- Sodium [extracellular space] + L-Threonine [extracellular space] => Sodium [cytosol] + L-Threonine [cytosol]. L-threonine  via sodium symport, no gene assigned.
- Urea [extracellular space] <=> Urea [cytosol]. Urea transport via facilitate diffusion, no gene assigned.
- H+ [extracellular space] + Uridine [extracellular space] => H+ [cytosol] + Uridine [cytosol]. Uridine transport in via proton symport, encoded by WP_035134663.1.
- H+ [extracellular space] + Xanthosine [extracellular space] <=> H+ [cytosol] + Xanthosine [cytosol]. Xanthosine transport in via proton symport, encoded by WP_035134663.1.